Organism: Vicingaceae bacterium, genome GCA_030584125.1 (Bacteroidota); 10 of 16 orthologous groups of one pathway present.

- RsmA, 16S rRNA A1518 and A1519 N6-dimethyltransferase RsmA/KsgA/DIM1 (COG0030; EC 2.1.1.182): QY303_02140 (WKZ75697.1, 256 aa)
- RsmB, 16S rRNA C967 or C1407 C5-methylase, RsmB/RsmF family (COG0144; EC 2.1.1.176): QY303_09125 (WKZ74302.1, 389 aa)
- RsmD, 16S rRNA G966 N2-methylase RsmD (COG0742; EC 2.1.1.171): QY303_09075 (WKZ74293.1, 178 aa)
- RsmE, 16S rRNA U1498 N3-methylase RsmE (COG1385; EC 2.1.1.193): QY303_07080 (WKZ76659.1, 229 aa)
- RsmG, 16S rRNA G527 N7-methylase RsmG (COG0357; EC 2.1.1.170): QY303_06505 (WKZ76546.1, 210 aa)
- RmsH, 16S rRNA C1402 N4-methylase RsmH (COG0275; EC 2.1.1.199): QY303_11090 (WKZ76692.1, 303 aa)
- RsmI, 16S rRNA C1402 (ribose-2'-O) methylase RsmI (COG0313; EC 2.1.1.198): QY303_02510 (WKZ75769.1, 223 aa), QY303_10215 (WKZ74516.1, 233 aa)
- RimM, 16S rRNA maturation factor RimM (COG0806): QY303_07180 (WKZ73934.1, 180 aa)
- RsuA, 16S rRNA U516 or 23S rRNA U2605 pseudouridylate synthase RsuA (COG1187; EC 5.4.99.19): QY303_13945 (WKZ75238.1, 380 aa)
- YbeY, 16S rRNA maturation RNase YbeY (COG0319): QY303_13550 (WKZ75164.1, 147 aa)
Not found in this genome: RsmC (COG2813), IMP4 (COG2136), Nop10 (COG2260), Tsr3 (COG2042), GAR1 (COG3277), RlmE (COG0293)

Pathway or system: 16S rRNA modification.
